One subsystem of EMBL GEMs Nocardiopsis alba ATCC BAA 2165, a genome-scale metabolic model of Nocardiopsis alba ATCC BAA 2165: 6 reactions and 9 genes.
The model file names no subsystems; reactions are grouped by the subsystem or pathway that their identifiers have in BiGG, VMH, KEGG or MetaCyc, so a group may be only a fragment of its pathway.

reaction | equation | compartment | EC | gene rule | PMID
Alanine racemase | L-Alanine ⇌ D-Alanine | cytosol | 5.1.1.1 | WP_014909506.1 | -
D-Amino acid dehydrogenase | D-Alanine + FAD + H2O → FADH2 + Ammonium + Pyruvate | cytosol | 1.4.99.1 | AC3XPO_RS01865 [WP_014909101_1] or WP_041561989.1 | -
L-alanine transaminase | 2-Oxoglutarate + L-Alanine ⇌ L-Glutamate + Pyruvate | cytosol | 2.6.1.2 | yczR [WP_014912541_1] or WP_041562116.1 | -
Aspartate transaminase | 2-Oxoglutarate + L-Aspartate ⇌ L-Glutamate + Oxaloacetate | cytosol | 2.6.1.1 | WP_014909722.1 or WP_014911292.1 | -
Asparagine synthase (glutamine-hydrolysing) | L-Aspartate + ATP + L-Glutamine + H2O → AMP + L-Asparagine + L-Glutamate + H+ + Diphosphate | cytosol | 6.3.5.4 | WP_014910403.1 | -
L-aspartate oxidase | L-Aspartate + H2O + O2 → Hydrogen peroxide + Ammonium + Oxaloacetate | cytosol | 1.4.3.2 | WP_041561835.1 | -

Genes: WP_014909506.1, yczR, WP_041562116.1, WP_014910403.1, WP_041561835.1, WP_014909722.1, WP_014911292.1, AC3XPO_RS01865, WP_041561989.1

Subsystem: Alanine and Aspartate Metabolism